Target: A6KGG5
Organism: Rattus norvegicus (translated from human by orthology)
Evidence: text mining, prediction, high-throughput screens or automatic expansion of pathway diagrams; not curated as such by hand
Identifier: A6KGG5

Text-mined or predicted regulation:
Gsk3b acts on A6KGG5 [NetworKIN; PMID 17570479]
A6HC66 represses transcription of A6KGG5 [ExTRI, GEREDB; PMID 17360716]
Transcription factors without a cited paper, each regulates transcription of A6KGG5: A0A8I5ZMQ8, Esr1, Foxa1, Gata3, Hnf4a, Zfp263 [PAZAR, DoRothEA confidence D]; A0A8I5ZMT2, A0A8I5ZPH2, A6KC47, Bmal1, Elf3, Eomes, Gata2, Gata6, Maff, Mbd1, Nr3c1, Prdm1, Smad3, Sox6, Tead2, Znf143, Zzz3 [ReMap, DoRothEA confidence D]; Jund [ENCODE-proximal]; Pou2f1 [RegNetwork, TRED, DoRothEA confidence D]